# Bostr.15774s0338 targets

Organism: Boechera stricta
Source: PlantRegMap
Method: promoter motif matches that lie in conserved elements or pass the FunTFBS conservation filter

Targets with a functional binding site (FunTFBS) (26):
Bostr.10273s0457, Bostr.13129s0293, Bostr.13671s0268, Bostr.15697s0259, Bostr.18351s0165, Bostr.20129s0412, Bostr.22252s0039, Bostr.22252s0098, Bostr.2570s0052, Bostr.25993s0045, Bostr.25993s0131, Bostr.25993s0232, Bostr.26527s0066, Bostr.26675s0212, Bostr.26675s0322, Bostr.26833s0259, Bostr.26833s0678, Bostr.26959s0190, Bostr.26959s0396, Bostr.28625s0214, Bostr.2902s0361, Bostr.29268s0010, Bostr.30275s0349, Bostr.30275s0350, Bostr.5325s0115,
Bostr.7305s0033

Targets with a motif in a conserved element (210):
Bostr.0556s0126, Bostr.0556s0791, Bostr.0556s0792, Bostr.0568s0003, Bostr.0568s0011, Bostr.0568s0071, Bostr.0568s0371, Bostr.0568s0396, Bostr.0568s0552, Bostr.0597s0019, Bostr.0697s0093, Bostr.0697s0118, Bostr.0697s0138, Bostr.10040s0116, Bostr.10040s0196, Bostr.10058s0043, Bostr.10064s0001, Bostr.10064s0002, Bostr.10199s0145, Bostr.10273s0278, Bostr.10273s0469, Bostr.10273s0485, Bostr.10273s0487, Bostr.10689s0003, Bostr.10689s0004,
Bostr.11793s0001, Bostr.11793s0032, Bostr.11793s0100, Bostr.12659s0138, Bostr.12659s0327, Bostr.12659s0335, Bostr.13129s0030, Bostr.13129s0062, Bostr.13129s0127, Bostr.13129s0176, Bostr.13129s0282, Bostr.13129s0315, Bostr.13129s0420, Bostr.13129s0466, Bostr.13158s0094, Bostr.13158s0179, Bostr.13158s0304, Bostr.13175s0044, Bostr.13671s0044, Bostr.13671s0122, Bostr.13671s0152, Bostr.13671s0295, Bostr.13671s0463, Bostr.1460s0006, Bostr.1460s0069,
Bostr.1460s0070, Bostr.15697s0010, Bostr.15697s0059, Bostr.15697s0100, Bostr.15697s0222, Bostr.15697s0307, Bostr.15697s0369, Bostr.17775s0027, Bostr.18473s0088, Bostr.18473s0281, Bostr.19046s0098, Bostr.19424s0035, Bostr.19424s0267, Bostr.19424s0273, Bostr.19424s0282, Bostr.19424s0520, Bostr.19424s0692, Bostr.19424s0749, Bostr.19424s0752, Bostr.19424s0988, Bostr.19424s1148, Bostr.20055s0096, Bostr.20129s0005, Bostr.20129s0395, Bostr.20129s0400,
Bostr.20129s0438, Bostr.20129s0476, Bostr.20505s0017, Bostr.20505s0115, Bostr.20505s0140, Bostr.20505s0141, Bostr.20505s0170, Bostr.20903s0002, Bostr.20903s0040, Bostr.20903s0063, Bostr.20903s0121, Bostr.20903s0134, Bostr.20903s0169, Bostr.2128s0059, Bostr.22157s0175, Bostr.22252s0079, Bostr.22252s0203, Bostr.23794s0388, Bostr.23794s0490, Bostr.23794s0493, Bostr.23794s0508, Bostr.23794s0540, Bostr.23794s0572, Bostr.23794s0762, Bostr.23794s0838,
Bostr.23997s0014, Bostr.23997s0016, Bostr.24399s0057, Bostr.24513s0081, Bostr.24513s0111, Bostr.24513s0123, Bostr.25219s0009, Bostr.25219s0053, Bostr.25219s0159, Bostr.25219s0160, Bostr.25219s0227, Bostr.25219s0378, Bostr.25219s0379, Bostr.25542s0003, Bostr.25542s0028, Bostr.25542s0123, Bostr.25542s0194, Bostr.2570s0007, Bostr.25993s0078, Bostr.26326s0003, Bostr.26527s0140, Bostr.26527s0286, Bostr.26675s0169, Bostr.26675s0210, Bostr.26675s0405,
Bostr.26675s0436, Bostr.26675s0437, Bostr.26833s0037, Bostr.26833s0372, Bostr.26833s0561, Bostr.26833s0612, Bostr.26833s0655, Bostr.26833s0705, Bostr.26833s0757, Bostr.26833s0787, Bostr.26833s0798, Bostr.26833s0839, Bostr.26833s0955, Bostr.26959s0085, Bostr.26959s0168, Bostr.26959s0226, Bostr.27895s0163, Bostr.27895s0169, Bostr.27991s0148, Bostr.28243s0049, Bostr.28625s0115, Bostr.28625s0186, Bostr.28625s0272, Bostr.28625s0320, Bostr.2902s0196,
Bostr.2902s0221, Bostr.2902s0231, Bostr.2902s0256, Bostr.2902s0279, Bostr.2902s0335, Bostr.29223s0126, Bostr.29223s0142, Bostr.29827s0105, Bostr.29827s0254, Bostr.29827s0259, Bostr.2983s0108, Bostr.30275s0105, Bostr.30275s0164, Bostr.3148s0126, Bostr.3148s0158, Bostr.3288s0116, Bostr.3288s0210, Bostr.3359s0030, Bostr.3751s0033, Bostr.5022s0011, Bostr.5022s0030, Bostr.5325s0001, Bostr.5325s0066, Bostr.5325s0110, Bostr.6251s0006,
Bostr.6251s0039, Bostr.6251s0051, Bostr.6251s0056, Bostr.6251s0057, Bostr.6251s0117, Bostr.6769s0006, Bostr.6864s0249, Bostr.7128s0148, Bostr.7128s0187, Bostr.7128s0392, Bostr.7128s0469, Bostr.7128s0552, Bostr.7128s0694, Bostr.7200s0192, Bostr.7200s0193, Bostr.7867s0061, Bostr.7867s0259, Bostr.7867s0313, Bostr.7867s0315, Bostr.7867s0527, Bostr.7867s0781, Bostr.7867s1107, Bostr.7867s1326, Bostr.7867s1331, Bostr.7867s1358,
Bostr.7867s1369, Bostr.7867s1378, Bostr.7867s1439, Bostr.7867s1440, Bostr.7867s1447, Bostr.7867s1511, Bostr.7903s0177, Bostr.8169s0036, Bostr.9345s0011, Bostr.9638s0099
